MapMan bin: Vesicle trafficking > post-Golgi trafficking > clathrin coated vesicle (CCV) machinery > clathrin triskelion structure > heavy chain
Species: Allium sativum
Database: MapMan bin assignment (PLAZA 5.0)
Identifier: 22.3.1.1.1
Parent bin: Vesicle trafficking > post-Golgi trafficking > clathrin coated vesicle (CCV) machinery > clathrin triskelion structure

Genes assigned to this bin (3):
- Asa2G05568
- Asa5G02957
- Asa2G05567
